One subsystem of KBase model GCF_000215995.1, a genome-scale metabolic model of Pyrococcus yayanosii CH1: 11 reactions and 12 genes.
The model file names no subsystems; reactions are grouped by the subsystem or pathway that their identifiers have in BiGG, VMH, KEGG or MetaCyc, so a group may be only a fragment of its pathway.

1. S-Adenosyl-L-homocysteine hydrolase, EC 3.3.1.1
   H2O + S-Adenosyl-homocysteine <-> Homocysteine + Adenosine  (cytosol)
   Genes: PYCH_RS09055

2. L-methionine methanethiol-lyase (deaminating;2-oxobutanoate-forming), EC 4.4.1.11
   NH3 + 2-Oxobutyrate + MTTL -> H2O + L-Methionine  (cytosol)

3. ATP:L-methionine S-adenosyltransferase, EC 2.5.1.6
   H2O + ATP + L-Methionine -> Phosphate + PPi + S-Adenosyl-L-methionine + H+  (cytosol)
   Genes: PYCH_RS00440

4. S-adenosyl-L-methionine carboxy-lyase [(5-deoxy-5-adenosyl)(3-aminopropyl)methylsulfonium-forming], EC 4.1.1.50
   S-Adenosyl-L-methionine + H+ -> CO2 + S-Adenosylmethioninamine  (cytosol)
   Genes: speD

5. S-Adenosylmethioninamine:putrescine 3-aminopropyltransferase, EC 2.5.1.16
   Putrescine + S-Adenosylmethioninamine -> H+ + 5-Methylthioadenosine + Spermidine  (cytosol)
   Genes: speE

6. S-methyl-5'-thioadenosine:phosphate S-methyl-5-thio-alpha-D-ribosyl-transferase, EC 2.4.2.28
   Phosphate + 5-Methylthioadenosine <-> Adenine + methylthioribose-1-phosphate  (cytosol)
   Genes: mtnP and PYCH_RS07910

7. 5-Methylthio-5-deoxy-D-ribose-1-phosphate ketol-isomerase, EC 5.3.1.23
   methylthioribose-1-phosphate <-> methylthioribulose-1-phosphate  (cytosol)
   Genes: mtnA

8. S-Methyl-5-thio-D-ribulose-1-phosphate hydro-lyase, EC 4.2.1.109
   methylthioribulose-1-phosphate -> H2O + 2,3-diketo5-methylthio-1-phosphopentane  (cytosol)

9. 2-keto-4-methylthiobutyrate transamination, EC 2.6.1.5, 2.6.1.57
   L-Glutamate + 4-methylthio 2-oxobutyrate -> 2-Oxoglutarate + L-Methionine  (cytosol)

10. O3-acetyl-L-serine:hydrogen-sulfide 2-amino-2-carboxyethyltransferase, EC 2.5.1.47, 2.5.1.65
   H2S + O-Acetyl-L-serine -> Acetate + L-Cysteine  (cytosol)
   Genes: PYCH_RS04455 and PYCH_RS04250 and PYCH_RS00470

11. L-Cysteine hydrogen-sulfide-lyase (deaminating; pyruvate-forming), EC 4.1.99.1, 4.4.1.1, 4.4.1.28
   H2O + L-Cysteine <-> NH3 + Pyruvate + H+ + H2S  (cytosol)
   Genes: PYCH_RS04450 and PYCH_RS04245

Genes: PYCH_RS04455, PYCH_RS04250, PYCH_RS00470, mtnA, mtnP, PYCH_RS07910, PYCH_RS04450, PYCH_RS04245, PYCH_RS00440, speE, PYCH_RS09055, speD

Subsystem: Cysteine and methionine metabolism